MapMan bin: Multi-process regulation > UPR (Unfolded Protein Response) signalling > IRE1-bZIP60 pathway > transcription factor (bZIP60)
Species: Oryza sativa Japonica Group
Database: MapMan bin assignment (MapMan store resource 541)
Identifier: 27.11.1.2
Parent bin: Multi-process regulation > UPR (Unfolded Protein Response) signalling > IRE1-bZIP60 pathway

Genes assigned to this bin (2):
- LOC4341554 (bZIP transcription factor 50-like)
- LOC4344086 (bZIP transcription factor 60-like)
